RNA biosynthesis > RNA polymerase II-dependent transcription > transcription co-activation > MEDIATOR complex > regulatory kinase module > component CDK8
Malus domestica, MapMan bin assignment (PLAZA 5.0)

Identifier: 15.3.4.4.4.3
Parent bin: RNA biosynthesis > RNA polymerase II-dependent transcription > transcription co-activation > MEDIATOR complex > regulatory kinase module

Genes assigned to this bin (2):
- MD00G1110700
- MD15G1137900
